Glycerophospholipid metabolism in Indibacter alkaliphilus LW1

Class: Membrane lipid metabolism. Proteins placed by automatic annotation (unreviewed entries).

Member: glycerol-3-phosphate dehydrogenase [NAD(P)(+)] (EC 1.1.1.94); glycerol-3-phosphate dehydrogenase (NAD(+)) (EC 1.1.1.8). Genes: gpsA (A33Q_0519, S2EBV7)
  sn-glycerol 3-phosphate + NAD(+) = dihydroxyacetone phosphate + NADH + H(+) [RHEA:11092]
  sn-glycerol 3-phosphate + NADP(+) = dihydroxyacetone phosphate + NADPH + H(+) [RHEA:11096]
